Organism: Methylobacterium soli. Proteins placed by automatic annotation (unreviewed entries).

Member: enoyl-[acyl-carrier-protein] reductase (NADH) (EC 1.3.1.9). Genes: fabI (F6X53_21440, A0A6L3STD5), fabI (F6X53_24740, A0A6L3SYV6), fabI (F6X53_07075, A0A6L3T2Y8)
  a 2,3-saturated acyl-[ACP] + NAD(+) = a (2E)-enoyl-[ACP] + NADH + H(+) [RHEA:10240]
Member: beta-ketoacyl-[acyl-carrier-protein] synthase III (EC 2.3.1.180). Genes: fabH (F6X53_02455, A0A6L3T3E2)
  malonyl-[ACP] + acetyl-CoA + H(+) = 3-oxobutanoyl-[ACP] + CO2 + CoA [RHEA:12080]
Member: 3-hydroxyacyl-[acyl-carrier-protein] dehydratase (EC 4.2.1.59); trans-2-decenoyl-[acyl-carrier-protein] isomerase (EC 5.3.3.14). Genes: fabA (F6X53_21455, A0A6L3SXC8)
  a (3R)-hydroxyacyl-[ACP] = a (2E)-enoyl-[ACP] + H2O [RHEA:13097]
  (3R)-hydroxydecanoyl-[ACP] = (2E)-decenoyl-[ACP] + H2O [RHEA:41860]
  (2E)-decenoyl-[ACP] = (3Z)-decenoyl-[ACP] [RHEA:23568]
Member: 3-oxoacyl-[acyl-carrier-protein] reductase (EC 1.1.1.100). Genes: fabG (F6X53_02920, A0A6L3T398)
  a (3R)-hydroxyacyl-[ACP] + NADP(+) = a 3-oxoacyl-[ACP] + NADPH + H(+) [RHEA:17397]
Member: beta-ketoacyl-[acyl-carrier-protein] synthase I (EC 2.3.1.41); beta-ketoacyl-[acyl-carrier-protein] synthase II (EC 2.3.1.179). Genes: fabF (F6X53_02910, A0A6L3T7R0)
  a fatty acyl-[ACP] + malonyl-[ACP] + H(+) = a 3-oxoacyl-[ACP] + holo-[ACP] + CO2 [RHEA:22836]
  (9Z)-hexadecenoyl-[ACP] + malonyl-[ACP] + H(+) = 3-oxo-(11Z)-octadecenoyl-[ACP] + holo-[ACP] + CO2 [RHEA:55040]
Other members. Genes: accB (F6X53_21795, A0A6L3T0U8), acpP (F6X53_02915, A0A6L3TBB5)

Pathway: fatty acid biosynthesis (lipid metabolism) in Methylobacterium soli.
